Organism: Methylobacterium oryzae CBMB20. Proteins placed by automatic annotation (unreviewed entries).

Sub-pathway: UMP from uracil
Step 1 of 1: uracil phosphoribosyltransferase (EC 2.4.2.9). Genes: upp (MOC_3335, A0A089NWY2)
  UMP + diphosphate = 5-phospho-alpha-D-ribose 1-diphosphate + uracil [RHEA:13017]

Pathway: UMP biosynthesis via salvage pathway (pyrimidine metabolism) in Methylobacterium oryzae CBMB20.
